LOC106296843 targets
Brassica oleracea, PlantRegMap

Genes with the motif in their promoter (349):
LOC106323195, LOC106292381, LOC106298524, LOC106309751, LOC106303390, LOC106340312, LOC106301757, LOC106326892, LOC106310635, LOC106342012, LOC106340143, LOC106316642, LOC106333713, LOC106332721, LOC106318056, LOC106327139, LOC106310122, LOC106306680, LOC106340357, LOC106310093, LOC106293005, LOC106342306, LOC106340379, LOC106305249, LOC106304720,
LOC106312593, LOC106311511, LOC106294102, LOC106337304, LOC106315893, LOC106305078, LOC106326591, LOC106320640, TRNAV-CAC, LOC106322521, LOC106319377, LOC106329307, LOC106334306, LOC106342726, LOC106330412, LOC106299942, LOC106323376, LOC106325310, LOC106300179, LOC106304172, LOC106315618, LOC106318260, LOC106302011, LOC106343467, LOC106328100,
LOC106331718, LOC106292853, LOC106313506, LOC106302153, LOC106311931, LOC106295517, LOC106326247, LOC106331518, LOC106343479, LOC106306043, LOC106302113, LOC106329153, LOC106335724, LOC106311858, LOC106305505, LOC106317158, LOC106337387, LOC106315292, LOC106305481, LOC106321356, LOC106309372, LOC106293607, LOC106332067, LOC106296741, LOC106299060,
LOC106305150, LOC106301433, LOC106307363, LOC106296285, LOC106329044, LOC106294604, LOC106303284, LOC106303507, LOC106308878, LOC106342038, LOC106326735, LOC106321171, LOC106337960, LOC106292259, LOC106340246, LOC106320889, LOC106342862, LOC106343879, LOC106305399, LOC106318719, LOC106298393, LOC106305701, LOC106299064, LOC106331291, LOC106301984,
LOC106319842, LOC106321424, LOC106311690, LOC106308127, LOC106295419, LOC106299953, LOC106338978, LOC106303430, LOC106294531, LOC106315762, LOC106304561, LOC106333389, LOC106325125, rps4, LOC106316129, LOC106341571, LOC106312833, LOC106316488, LOC106292636, LOC106314755, LOC106295474, LOC106332999, LOC106342984, LOC106327788, LOC106327445,
LOC106300431, LOC106336252, LOC106315935, LOC106312088, LOC106336266, LOC106307409, LOC106296641, LOC106334397, LOC106329497, LOC106341375, LOC106294560, LOC106332046, LOC106306147, LOC106313417, LOC106331395, LOC106305547, orf108a, LOC106303597, LOC106312285, LOC106319573, LOC106300264, LOC106338738, nad6, LOC106330157, LOC106344086,
LOC106309274, LOC106343298, LOC106297260, LOC106302764, LOC106306272, LOC106324089, LOC106298205, LOC106311015, LOC106316593, LOC106336751, LOC106306881, LOC106320821, LOC106319044, LOC106344566, LOC106307130, LOC106305153, LOC106336199, LOC106321076, LOC106326174, LOC106311129, LOC106304164, LOC106312277, LOC106295370, LOC106328967, LOC106327093,
LOC106319324, LOC106307641, LOC106341657, LOC106336997, LOC106301076, LOC106342006, LOC106312327, LOC106339376, LOC106305603, LOC106340410, LOC106300221, LOC106329706, LOC106330388, LOC106339204, LOC106315657, LOC106332554, LOC106303159, LOC106337131, LOC106336248, LOC106315766, LOC106293712, LOC106293499, LOC106323744, LOC106294240, LOC106332308,
LOC106312816, LOC106327446, LOC106298085, LOC106306787, TRNAL-CAG, LOC106324570, LOC106309860, LOC106318768, LOC106296718, LOC106292629, LOC106312383, LOC106304074, LOC106293168, LOC106340315, LOC106310072, LOC106300407, LOC106299851, LOC106334955, LOC106334396, LOC106310012, LOC106344361, LOC106292685, LOC106301021, LOC106335956, LOC106294043,
LOC106327690, LOC106337049, LOC106335685, LOC106310131, LOC106340674, LOC106327230, LOC106300913, LOC106344546, LOC106306420, LOC106334170, LOC106336659, LOC106336376, LOC106327671, LOC106339934, LOC106293748, LOC106342865, LOC106332692, LOC106316843, LOC106332154, LOC106332265, LOC106310634, LOC106344211, LOC106326430, LOC106314510, LOC106310708,
LOC106313832, LOC106307278, LOC106315889, LOC106294032, LOC106301207, LOC106312923, LOC106314177, LOC106300051, LOC106335602, LOC106341931, LOC106333077, LOC106306296, LOC106331024, LOC106300880, LOC106301899, LOC106330177, LOC106309529, LOC106311114, LOC106322894, LOC106340834, LOC106333377, LOC106306196, LOC106308430, LOC106310235, LOC106330982,
LOC106304729, LOC106337107, LOC106325170, LOC106305167, LOC106297510, LOC106312645, LOC106342222, LOC106326262, LOC106305691, LOC106309001, LOC106326311, LOC106323122, LOC106310368, LOC106311565, LOC106339784, LOC106324002, LOC106298835, LOC106332193, LOC106318610, LOC106300308, LOC106340124, LOC106323123, LOC106322487, LOC106293248, LOC106336794,
LOC106296141, LOC106304812, LOC106306115, LOC106317387, LOC106336982, LOC106305727, LOC106307334, LOC106312605, LOC106319267, LOC106320585, LOC106304097, LOC106342064, LOC106297301, LOC106309302, LOC106332985, LOC106301886, LOC106311444, LOC106308142, LOC106333186, LOC106302211, LOC106300564, LOC106339033, LOC106335350, LOC106312028, LOC106312100,
LOC106324135, LOC106296165, LOC106312041, LOC106310315, LOC106341067, LOC106326641, LOC106315157, LOC106327530, LOC106311567, LOC106318258, LOC106319489, LOC106320633, LOC106300936, LOC106295809, LOC106340583, LOC106311003, LOC106340605, LOC106311810, LOC106323797, LOC106295754, LOC106321475, LOC106305549, LOC106311632, LOC106319013
